Protein modification > phosphorylation > TKL protein kinase superfamily > receptor-like protein kinase (RLCK-XI)
Brassica oleracea, MapMan bin assignment (PLAZA 5.0)

Identifier: 18.4.1.41
Parent bin: Protein modification > phosphorylation > TKL protein kinase superfamily

Genes assigned to this bin (4):
- BolC4t28672H
- BolC7t45913H
- BolC3t14277H
- BolC2t09696H
